Protein glycosylation in Oryza meridionalis

Class: Protein modification. Proteins placed by automatic annotation (unreviewed entries).

Member: alpha-1,3-mannosyl-glycoprotein 2-beta-N-acetylglucosaminyltransferase (EC 2.4.1.101). Genes: OMERI02G36240 (A0A0E0CTK9)
  N(4)-(alpha-D-Man-(1->3)-[alpha-D-Man-(1->3)-[alpha-D-Man-(1->6)]-alpha-D-Man-(1->6)]-beta-D-Man-(1->4)-beta-D-GlcNAc-(1->4)-beta-D-GlcNAc)-L-asparaginyl-[protein] (N-glucan mannose isomer 5A1,2) + UDP-N-acetyl-alpha-D-glucosamine = N(4)-{beta-D-GlcNAc-(1->2)-alpha-D-Man-(1->3)-[alpha-D-Man-(1->3)-[alpha-D-Man-(1->6)]-alpha-D-Man-(1->6)]-beta-D-Man-(1->4)-beta-D-GlcNAc-(1->4)-beta-D-GlcNAc}-L-asparaginyl-[protein] + UDP + H(+) [RHEA:11456]
Member: alpha-1,6-mannosyl-glycoprotein 2-beta-N-acetylglucosaminyltransferase (EC 2.4.1.143). Genes: OMERI02G33970 (A0A0E0CSL4)
  an N(4)-{beta-D-GlcNAc-(1->2)-alpha-D-Man-(1->3)-[alpha-D-Man-(1->6)]-beta-D-Man-(1->4)-beta-D-GlcNAc-(1->4)-beta-D-GlcNAc}-L-asparaginyl-[protein] + UDP-N-acetyl-alpha-D-glucosamine = N(4)-{beta-D-GlcNAc-(1->2)-alpha-D-Man-(1->3)-[beta-D-GlcNAc-(1->2)-alpha-D-Man-(1->6)]-beta-D-Man-(1->4)-beta-D-GlcNAc-(1->4)-beta-D-GlcNAc}-L-asparaginyl-[protein] + UDP + H(+) [RHEA:12941]
Member: UDP-N-acetylglucosamine--dolichyl-phosphate N-acetylglucosaminephosphotransferase (EC 2.7.8.15). Genes: OMERI02G30030 (A0A0E0CR12)
  a di-trans,poly-cis-dolichyl phosphate + UDP-N-acetyl-alpha-D-glucosamine = an N-acetyl-alpha-D-glucosaminyl-diphospho-di-trans,poly-cis-dolichol + UMP [RHEA:13289]
Member: dolichyl-phosphate beta-D-mannosyltransferase (EC 2.4.1.83). Genes: OMERI03G36150 (A0A0E0D8Y3)
  a di-trans,poly-cis-dolichyl phosphate + GDP-alpha-D-mannose = a di-trans,poly-cis-dolichyl beta-D-mannosyl phosphate + GDP [RHEA:21184]
Member: dolichyl-diphosphooligosaccharide--protein glycotransferase (EC 2.4.99.18). Genes: OMERI04G24880 (A0A0E0DK42)
  a di-trans,poly-cis-dolichyl diphosphooligosaccharide + L-asparaginyl-[protein] = N(4)-(oligosaccharide-(1->4)-N-acetyl-beta-D-glucosaminyl-(1->4)-N-acetyl-beta-D-glucosaminyl)-L-asparaginyl-[protein] + a di-trans,poly-cis-dolichyl diphosphate + H(+) [RHEA:22980]
Member: GDP-Man:Man3GlcNAc2-PP-dolichol alpha-1,2-mannosyltransferase (EC 2.4.1.131). Genes: OMERI11G15190 (A0A0E0F791)
  an alpha-D-Man-(1->3)-[alpha-D-Man-(1->6)]-beta-D-Man-(1->4)-beta-D-GlcNAc-(1->4)-alpha-D-GlcNAc-diphospho-di-trans,poly-cis-dolichol + 2 GDP-alpha-D-mannose = an alpha-D-Man-(1->2)-alpha-D-Man-(1->2)-alpha-D-Man-(1->3)-[alpha-D-Man-(1->6)]-beta-D-Man-(1->4)-beta-D-GlcNAc-(1->4)-alpha-D-GlcNAc-diphospho-di-trans,poly-cis-dolichol + 2 GDP + 2 H(+) [RHEA:29523]
Member: dolichyl-P-Man:Man7GlcNAc2-PP-dolichol alpha-1,6-mannosyltransferase (EC 2.4.1.260). Genes: OMERI03G30870 (A0A0E0D6M9)
  an alpha-D-Man-(1->2)-alpha-D-Man-(1->2)-alpha-D-Man-(1->3)-[alpha-D-Man-(1->2)-alpha-D-Man-(1->3)-alpha-D-Man-(1->6)]-beta-D-Man-(1->4)-beta-D-GlcNAc-(1->4)-alpha-D-GlcNAc-diphospho-di-trans,poly-cis-dolichol + a di-trans,poly-cis-dolichyl beta-D-mannosyl phosphate = an alpha-D-Man-(1->2)-alpha-D-Man-(1->2)-alpha-D-Man-(1->3)-[alpha-D-Man-(1->2)-alpha-D-Man-(1->3)-[alpha-D-Man-(1->6)]-alpha-D-Man-(1->6)]-beta-D-Man-(1->4)-beta-D-GlcNAc-(1->4)-alpha-D-GlcNAc-diphospho-di-trans,poly-cis-dolichol + a di-trans,poly-cis-dolichyl phosphate + H(+) [RHEA:29535]
Member: polyprenal reductase (EC 1.3.1.94). Genes: OMERI04G18820 (A0A0E0DHG7)
  a di-trans,poly-cis-dolichal + NADP(+) = a di-trans,poly-cis-polyprenal + NADPH + H(+) [RHEA:80727]
Other members. Genes: OMERI01G12230 (A0A0E0C168), OMERI01G36070 (A0A0E0CB15), OMERI01G38360 (A0A0E0CBZ7), OMERI01G38620 (A0A0E0CC30), OMERI02G05730 (A0A0E0CG28), OMERI02G08490 (A0A0E0CHB2), OMERI02G21270 (A0A0E0CME4), OMERI02G26220 (A0A0E0CPF7), OMERI02G27490 (A0A0E0CPY5), OMERI02G31200 (A0A0E0CRJ1), OMERI02G33130 (A0A0E0CSB2), OMERI02G33150 (A0A0E0CSB9), OMERI02G33160 (A0A0E0CSC0), OMERI03G16510 (A0A0E0D0Z7), OMERI03G21830 (A0A0E0D340), OMERI03G26530 (A0A0E0D4T8), OMERI03G35060 (A0A0E0D8G3), OMERI03G35080 (A0A0E0D8G5), OMERI04G18820 (A0A0E0DHH0), OMERI04G25550 (A0A0E0DKE2), OMERI05G00250 (A0A0E0DKS0), OMERI05G09260 (A0A0E0DPI2), OMERI05G15000 (A0A0E0DRN8), OMERI05G22310 (A0A0E0DUJ1), OMERI06G04370 (A0A0E0DX79), OMERI06G06070 (A0A0E0DXV1), OMERI06G07080 (A0A0E0DY88), OMERI06G09790 (A0A0E0DZE0), OMERI06G24970 (A0A0E0E5C6), OMERI07G02620 (A0A0E0E7S7), OMERI07G04220 (A0A0E0E8E5), OMERI07G05760 (A0A0E0E912), OMERI07G11580 (A0A0E0EBE3), OMERI08G01380 (A0A0E0EH56), OMERI08G02070 (A0A0E0EHH6), OMERI08G11410 (A0A0E0EL81), OMERI08G18390 (A0A0E0EP11), OMERI09G08810 (A0A0E0ESH7), OMERI09G08820 (A0A0E0ESH8), OMERI09G09850 (A0A0E0ESV2), OMERI11G09470 (A0A0E0F531), OMERI12G02470 (A0A0E0F9Y2), OMERI12G13960 (A0A0E0FEE5)
